A KEGG organism pathway
Organism: Anabaena sp. WA102 (Prokaryotes > Bacteria > Cyanobacteriota > Anabaena)
Derived from the reference map by orthology, which does not show that the pathway is active here.

Reactions:
  Chloroacetaldehyde => Chloroacetic acid. Chloroacetaldehyde + NAD+ + H2O <=> Chloroacetic acid + NADH + H+ (R05286, EC 1.2.1.3). Catalysed by aldehyde dehydrogenase (NAD+): AA650_22330.
  trans-3-Chloro-2-propene-1-ol => trans-3-Chloroallyl aldehyde. trans-3-Chloro-2-propene-1-ol + NAD+ <=> trans-3-Chloroallyl aldehyde + NADH + H+ (R05233, EC 1.1.1.1). Catalysed by S-(hydroxymethyl)glutathione dehydrogenase / alcohol dehydrogenase: AA650_01910.
  trans-3-Chloroallyl aldehyde => trans-3-Chloroacrylic acid. trans-3-Chloroallyl aldehyde + H2O <=> trans-3-Chloroacrylic acid + 2 H+ (R05237, EC 1.2.1.3). Catalysed by aldehyde dehydrogenase (NAD+): AA650_22330.
  cis-3-Chloro-2-propene-1-ol => cis-3-Chloroallyl aldehyde. cis-3-Chloro-2-propene-1-ol + NAD+ <=> cis-3-Chloroallyl aldehyde + NADH + H+ (R05234, EC 1.1.1.1). Catalysed by S-(hydroxymethyl)glutathione dehydrogenase / alcohol dehydrogenase: AA650_01910.
  cis-3-Chloroallyl aldehyde => cis-3-Chloroacrylic acid. cis-3-Chloroallyl aldehyde + H2O <=> cis-3-Chloroacrylic acid + 2 H+ (R05238, EC 1.2.1.3). Catalysed by aldehyde dehydrogenase (NAD+): AA650_22330.
  Acetylene => Ethylene. Acetylene + Reduced ferredoxin + 2 H+ + ATP + H2O <=> Ethylene + Oxidized ferredoxin + ADP + Orthophosphate (R05496, EC 1.18.6.1). Catalysed by nitrogenase molybdenum-iron protein alpha chain: AA650_18560; nitrogenase molybdenum-iron protein beta chain: AA650_18380.

The pathway described above: Chloroalkane and chloroalkene degradation - Anabaena sp. WA102
KEGG pathway awa00625
Class: Metabolism > Xenobiotics biodegradation and metabolism
